# RNA processing > pre-mRNA splicing > spliceosome-associated non-snRNP MOS4-associated complex (MAC) > core components > component MAC3

Organism: Brassica oleracea
Source: MapMan bin assignment (PLAZA 5.0)

Genes assigned to this bin (3):
- BolC4t23145H
- BolC4t27760H
- BolC5t29049H

Identifier: 16.2.5.1.4
Parent bin: RNA processing > pre-mRNA splicing > spliceosome-associated non-snRNP MOS4-associated complex (MAC) > core components
